L-isoleucine biosynthesis in Litoreibacter ascidiaceicola

Class: Amino-acid biosynthesis. Proteins placed by automatic annotation (unreviewed entries).

Sub-pathway: 2-oxobutanoate from L-threonine
Step 1 of 1: threonine ammonia-lyase (EC 4.3.1.19). Genes: ilvA (SAMN05444273_105300, A0A1M5B3M0)
  L-threonine = 2-oxobutanoate + NH4(+) [RHEA:22108]

Sub-pathway: 2-oxobutanoate from pyruvate
Step 1 of 3: (R)-citramalate synthase (EC 2.3.3.21). Genes: SAMN05444273_10155 (A0A1M4SFD6)
  pyruvate + acetyl-CoA + H2O = (3R)-citramalate + CoA + H(+) [RHEA:19045]

Sub-pathway: L-isoleucine from 2-oxobutanoate
Step 1 of 4: acetolactate synthase (EC 2.2.1.6). Genes: SAMN05444273_102497 (A0A1M4W4S4), SAMN05444273_102494 (A0A1M4W4U5)
  2 pyruvate + H(+) = (2S)-2-acetolactate + CO2 [RHEA:25249]
Step 2 of 4: ketol-acid reductoisomerase (NADP(+)) (EC 1.1.1.86); ketol-acid reductoisomerase [NAD(P)(+)] (EC 1.1.1.383). Genes: ilvC (SAMN05444273_101316, A0A1M4T687)
  (2R)-2,3-dihydroxy-3-methylbutanoate + NADP(+) = (2S)-2-acetolactate + NADPH + H(+) [RHEA:22068]
  (2R,3R)-2,3-dihydroxy-3-methylpentanoate + NADP(+) = (S)-2-ethyl-2-hydroxy-3-oxobutanoate + NADPH + H(+) [RHEA:13493]
Step 3 of 4: dihydroxy-acid dehydratase (EC 4.2.1.9). Genes: ilvD (SAMN05444273_106183, A0A1M5BXE6)
  (2R,3R)-2,3-dihydroxy-3-methylpentanoate = (S)-3-methyl-2-oxopentanoate + H2O [RHEA:27694]
  (2R)-2,3-dihydroxy-3-methylbutanoate = 3-methyl-2-oxobutanoate + H2O [RHEA:24809]
Step 4 of 4: branched-chain-amino-acid transaminase (EC 2.6.1.42). Genes: ilvE (SAMN05444273_105318, A0A1M5B524)
  L-isoleucine + 2-oxoglutarate = (S)-3-methyl-2-oxopentanoate + L-glutamate [RHEA:24801]
  L-leucine + 2-oxoglutarate = 4-methyl-2-oxopentanoate + L-glutamate [RHEA:18321]
  L-valine + 2-oxoglutarate = 3-methyl-2-oxobutanoate + L-glutamate [RHEA:24813]
